Organism: Thermoanaerobacterium saccharolyticum JW/SL-YS485. Proteins placed by automatic annotation (unreviewed entries).

Other members. Genes: efp (Tsac_1940, I3VWP9)

Pathway: polypeptide chain elongation (protein biosynthesis) in Thermoanaerobacterium saccharolyticum JW/SL-YS485.
